# Glyoxylate and dicarboxylate metabolism - Maricaulis maris
KEGG pathway mmr00630
Organism: Maricaulis maris (Prokaryotes > Bacteria > Alphaproteobacteria > Maricaulis)
Derived from the reference map by orthology, which does not show that the pathway is active here.
Only part of this genome's gene assignments is listed here.
Class: Metabolism > Carbohydrate metabolism

Glyoxylate cycle (module M00012, complete in this genome)
(1) Acetyl-CoA + Oxaloacetate <=> Citrate. Citrate + CoA <=> Acetyl-CoA + H2O + Oxaloacetate (R00351, EC 2.3.3.1). Catalysed by citrate synthase: Mmar10_1395.
(2) Citrate <=> cis-Aconitate. Citrate <=> cis-Aconitate + H2O (R01325, EC 4.2.1.3). Catalysed by aconitate hydratase A / 2-methylisocitrate dehydratase: Mmar10_2861.
(3) cis-Aconitate <=> Isocitrate. Isocitrate <=> cis-Aconitate + H2O (R01900, EC 4.2.1.3). Catalysed by aconitate hydratase A / 2-methylisocitrate dehydratase: Mmar10_2861.
(4) Isocitrate => Glyoxylate. Isocitrate <=> Succinate + Glyoxylate (R00479, EC 4.1.3.1). Catalysed by isocitrate/methylisocitrate lyase: Mmar10_1625.
(5) Acetyl-CoA + Glyoxylate <=> (S)-Malate. (S)-Malate + CoA <=> Acetyl-CoA + H2O + Glyoxylate (R00472, EC 2.3.3.9). Catalysed by malate synthase: Mmar10_1624.
(6) (S)-Malate <=> Oxaloacetate. Reaction R00342.

Further reactions
* Acetyl-CoA => Acetoacetyl-CoA. 2 Acetyl-CoA <=> CoA + Acetoacetyl-CoA (R00238, EC 2.3.1.9). Catalysed by acetyl-CoA C-acetyltransferase: Mmar10_0542, Mmar10_0697, Mmar10_2663, Mmar10_2665.
* (R)-Methylmalonyl-CoA <=> Succinyl-CoA (R00833, EC 5.4.99.2). Catalysed by methylmalonyl-CoA mutase: Mmar10_1119.
* Glycine => L-Serine. 5,10-Methylenetetrahydrofolate + Glycine + H2O <=> Tetrahydrofolate + L-Serine (R00945, EC 2.1.2.1). Catalysed by glycine hydroxymethyltransferase: Mmar10_1537.
* Glycine => Ammonia. Glycine + Tetrahydrofolate + NAD+ <=> 5,10-Methylenetetrahydrofolate + Ammonia + CO2 + NADH + H+ (R01221, EC 1.4.1.27). Catalysed by dihydrolipoyl dehydrogenase: Mmar10_0709, Mmar10_1425, Mmar10_2813; glycine cleavage system T protein (aminomethyltransferase): Mmar10_2211.
* Formate <=> CO2. Formate + NAD+ <=> H+ + CO2 + NADH (R00519, EC 1.17.1.9). Catalysed by formate dehydrogenase major subunit: Mmar10_2684; formate dehydrogenase iron-sulfur subunit: Mmar10_2683.
* L-Glutamate => L-Glutamine. ATP + L-Glutamate + Ammonia <=> ADP + Orthophosphate + L-Glutamine (R00253, EC 6.3.1.2). Catalysed by glutamine synthetase: Mmar10_1330.
* Acetate => Acetyl-CoA. ATP + Acetate + CoA <=> AMP + Diphosphate + Acetyl-CoA (R00235, EC 6.2.1.1). Catalysed by acetyl-CoA synthetase: Mmar10_1621.
* N-Formylderivatives => Formate. L-Formylkynurenine + H2O <=> Formate + L-Kynurenine (R01959, EC 3.5.1.9). Catalysed by arylformamidase: Mmar10_1470.

Modules complete in this genome
* Glyoxylate cycle (M00012)
